Vitamin B6 metabolism - Pseudosulfitobacter sp. DSM 107133
KEGG pathway psdm00750
Organism: Pseudosulfitobacter sp. DSM 107133
Derived from the reference map by orthology, which does not show that the pathway is active here.
Only part of this genome's gene assignments is listed here.
Class: Metabolism > Metabolism of cofactors and vitamins

Reactions:
  O-Phospho-4-hydroxy-L-threonine => 2-Amino-3-oxo-4-phosphonooxybutyrate. O-Phospho-4-hydroxy-L-threonine + NAD+ <=> 2-Amino-3-oxo-4-phosphonooxybutyrate + NADH + H+ (R05681, EC 1.1.1.262). Catalysed by 4-hydroxythreonine-4-phosphate dehydrogenase: pdxA (DSM107133_01800).
  2-Amino-3-oxo-4-phosphonooxybutyrate => 3-Amino-2-oxopropyl phosphate. 2-Amino-3-oxo-4-phosphonooxybutyrate <=> 3-Amino-2-oxopropyl phosphate + CO2 (R07406, EC 1.1.1.262). Catalysed by 4-hydroxythreonine-4-phosphate dehydrogenase: pdxA.
